Isopentenyl diphosphate biosynthesis via DXP pathway in Streptomyces diacarni

Class: Isoprenoid biosynthesis. Proteins placed by automatic annotation (unreviewed entries).

Sub-pathway: isopentenyl diphosphate from 1-deoxy-D-xylulose 5-phosphate
Step 1 of 6: 1-deoxy-D-xylulose-5-phosphate reductoisomerase (EC 1.1.1.267). Genes: dxr (DTL70_24985, A0A367ERX7)
  2-C-methyl-D-erythritol 4-phosphate + NADP(+) = 1-deoxy-D-xylulose 5-phosphate + NADPH + H(+) [RHEA:13717]
Step 2 of 6: 2-C-methyl-D-erythritol 4-phosphate cytidylyltransferase (EC 2.7.7.60). Genes: ispD (DTL70_25310, A0A367ELK0)
  2-C-methyl-D-erythritol 4-phosphate + CTP + H(+) = 4-CDP-2-C-methyl-D-erythritol + diphosphate [RHEA:13429]
Step 3 of 6: 4-(cytidine 5'-diphospho)-2-C-methyl-D-erythritol kinase (EC 2.7.1.148). Genes: ispE (DTL70_26480, A0A367EKB3)
  4-CDP-2-C-methyl-D-erythritol + ATP = 4-CDP-2-C-methyl-D-erythritol 2-phosphate + ADP + H(+) [RHEA:18437]
Step 4 of 6: 2-C-methyl-D-erythritol 2,4-cyclodiphosphate synthase (EC 4.6.1.12). Genes: ispF (DTL70_25305, A0A367ELU4)
  4-CDP-2-C-methyl-D-erythritol 2-phosphate = 2-C-methyl-D-erythritol 2,4-cyclic diphosphate + CMP [RHEA:23864]
Step 5 of 6: (E)-4-hydroxy-3-methylbut-2-enyl-diphosphate synthase (flavodoxin) (EC 1.17.7.3). Genes: ispG (DTL70_24995, A0A367EQE3)
  (2E)-4-hydroxy-3-methylbut-2-enyl diphosphate + oxidized [flavodoxin] + H2O + 2 H(+) = 2-C-methyl-D-erythritol 2,4-cyclic diphosphate + reduced [flavodoxin] [RHEA:43604]
Step 6 of 6: 4-hydroxy-3-methylbut-2-enyl diphosphate reductase (EC 1.17.7.4). Genes: ispH (DTL70_21880, A0A367EMT7)
  isopentenyl diphosphate + 2 oxidized [2Fe-2S]-[ferredoxin] + H2O = (2E)-4-hydroxy-3-methylbut-2-enyl diphosphate + 2 reduced [2Fe-2S]-[ferredoxin] + 2 H(+) [RHEA:24488]
  dimethylallyl diphosphate + 2 oxidized [2Fe-2S]-[ferredoxin] + H2O = (2E)-4-hydroxy-3-methylbut-2-enyl diphosphate + 2 reduced [2Fe-2S]-[ferredoxin] + 2 H(+) [RHEA:24825]
